Oxidative phosphorylation in Coprinellus micaceus

Class: Energy metabolism. Proteins placed by automatic annotation (unreviewed entries).

Other members. Genes: FA13DRAFT_1797100 (A0A4Y7SRS2), FA13DRAFT_1792608 (A0A4Y7T7I1), FA13DRAFT_1731718 (A0A4Y7TG76)
